A KEGG organism pathway
Organism: Herbiconiux salviae (Prokaryotes > Bacteria > Actinomycetota > Herbiconiux)
Genes are placed on KEGG's reference pathway by orthology. The organism may not use every step.

[Reaction sequence 1 (genes listed for only part of it)]
1) Pyruvate => (R)-2-Methylmalate. Reaction R07399. No gene is listed for this step.
2) (R)-2-Methylmalate <=> 2-Methylmaleate. (R)-2-Methylmalate <=> 2-Methylmaleate + H2O (R03896, EC 4.2.1.35). Catalysed by 3-isopropylmalate/(R)-2-methylmalate dehydratase large subunit: leuC (HL652_10935); 3-isopropylmalate/(R)-2-methylmalate dehydratase small subunit: leuD (HL652_10930).
3) 2-Methylmaleate <=> D-erythro-3-Methylmalate. 2-Methylmaleate + H2O <=> D-erythro-3-Methylmalate (R03898, EC 4.2.1.35). Catalysed by 3-isopropylmalate/(R)-2-methylmalate dehydratase large subunit: leuC; 3-isopropylmalate/(R)-2-methylmalate dehydratase small subunit: leuD.
4) D-erythro-3-Methylmalate <=> 2-Oxobutanoate. 2-Oxobutanoate + CO2 + NADH + H+ <=> D-erythro-3-Methylmalate + NAD+ (R00994, EC 1.1.1.85). Catalysed by 3-isopropylmalate dehydrogenase: HL652_12095.

[Further reactions]
- Pyruvate => Parapyruvate. Parapyruvate <=> 2 Pyruvate (R00008, EC 4.1.3.17). Catalysed by 4-hydroxy-4-methyl-2-oxoglutarate aldolase: HL652_17155, HL652_18105.
- Pyruvate => (S)-2-Acetolactate. (S)-2-Acetolactate + CO2 <=> 2 Pyruvate (R00226, EC 2.2.1.6). Catalysed by acetolactate synthase I/II/III large subunit: HL652_12150; acetolactate synthase I/III small subunit: ilvN (HL652_12145).
- (S)-2-Acetolactate => (R)-Acetoin. (S)-2-Acetolactate <=> (R)-Acetoin + CO2 (R02948, EC 4.1.1.5). Catalysed by acetolactate decarboxylase: HL652_09710.
- Itaconate <=> Itaconyl-CoA. ATP + Itaconate + CoA <=> ADP + Orthophosphate + Itaconyl-CoA (R02404, EC 6.2.1.5). Catalysed by succinyl-CoA synthetase alpha subunit: sucD (HL652_01560); succinyl-CoA synthetase beta subunit: sucC (HL652_01555).

This pathway is C5-Branched dibasic acid metabolism - Herbiconiux salviae.
KEGG pathway hea00660
Class: Metabolism > Carbohydrate metabolism
